Organism: Escherichia coli Nissle 1917
Source: ECOL316435-WGSCyc 22.0 (computationally predicted pathway/genome database)

Reaction steps:
1. pyruvate + coenzyme A => formate + acetyl-CoA (EC 2.3.1.54)
   enzyme: Pyruvate formate-lyase, encoded by GNBM-551, GNBM-1904, GNBM-4101, GNBM-1984
   enzyme: 2-ketobutyrate formate-lyase, encoded by GNBM-1324
   follows step 2
2. acetyl-CoA + CO2 + a reduced ferredoxin [iron-sulfur] cluster + H+ <=> pyruvate + coenzyme A + an oxidized ferredoxin [iron-sulfur] cluster (EC 1.2.7.1)
   no enzyme is linked to this step in the database

Genes (5): GNBM-551, GNBM-1324, GNBM-1904, GNBM-4101, GNBM-1984

Pathway name: reductive monocarboxylic acid cycle

Identifier: PWY-5493
Synonyms: reductive monocarboxylate cycle
Pathway class: CO2 Fixation
Evidence: computational
